Menaquinone biosynthesis in Halalkalibaculum roseum

Class: Quinol/quinone metabolism. Proteins placed by automatic annotation (unreviewed entries).

Sub-pathway: menaquinol from 1,4-dihydroxy-2-naphthoate
Step 1 of 2: 1,4-dihydroxy-2-naphthoate polyprenyltransferase (EC 2.5.1.74). Genes: menA (G3570_09240, A0A6M1T493)
  an all-trans-polyprenyl diphosphate + 1,4-dihydroxy-2-naphthoate + H(+) = a 2-demethylmenaquinol + CO2 + diphosphate [RHEA:26478]
Step 2 of 2: demethylmenaquinone methyltransferase (EC 2.1.1.163). Genes: ubiE (G3570_10750, A0A6M1T0S0)
  a 2-demethylmenaquinol + S-adenosyl-L-methionine = a menaquinol + S-adenosyl-L-homocysteine + H(+) [RHEA:42640]

Not placed at a step:
Member: o-succinylbenzoate synthase (EC 4.2.1.113). Genes: menC (G3570_09245, A0A6M1SXX1)
  (1R,6R)-6-hydroxy-2-succinyl-cyclohexa-2,4-diene-1-carboxylate = 2-succinylbenzoate + H2O [RHEA:10196]
Member: 2-succinyl-5-enolpyruvyl-6-hydroxy-3-cyclohexene-1-carboxylic-acid synthase (EC 2.2.1.9). Genes: menD (G3570_09215, A0A6M1SV27)
  isochorismate + 2-oxoglutarate + H(+) = 5-enolpyruvoyl-6-hydroxy-2-succinyl-cyclohex-3-ene-1-carboxylate + CO2 [RHEA:25593]
Member: 1,4-dihydroxy-2-naphthoyl-CoA synthase (EC 4.1.3.36). Genes: menB (G3570_09225, A0A6M1SVE4)
  2-succinylbenzoyl-CoA + H(+) = 1,4-dihydroxy-2-naphthoyl-CoA + H2O [RHEA:26562]
